MapMan bin: Cytoskeleton organisation > microtubular network > Kinesin microtubule-based motor protein activities > motor protein (Kinesin-14)
Species: Brassica rapa
Database: MapMan bin assignment (PLAZA 5.0)
Identifier: 20.1.3.12
Parent bin: Cytoskeleton organisation > microtubular network > Kinesin microtubule-based motor protein activities

Genes assigned to this bin (27):
BraA01t01787Z, BraA01t02616Z, BraA02t06082Z, BraA02t06835Z, BraA02t08843Z, BraA02t09381Z, BraA03t09798Z, BraA04t17089Z, BraA05t19039Z, BraA05t22674Z, BraA06t23234Z, BraA06t24571Z, BraA06t26155Z, BraA06t26639Z, BraA07t30603Z, BraA07t31399Z, BraA07t31521Z, BraA08t32111Z, BraA08t35388Z, BraA09t36172Z, BraA09t36197Z, BraA09t36670Z, BraA09t37030Z, BraA09t37183Z, BraA09t38129Z,
BraA09t41131Z, BraA10t43292Z
